Glyoxylate and dicarboxylate metabolism - Nilaparvata lugens (brown planthopper)
KEGG pathway nlu00630
Organism: Nilaparvata lugens (brown planthopper) (Eukaryotes > Animals > Insects > other Insecta)
Genes are placed on KEGG's reference pathway by orthology. The organism may not use every step.
Class: Metabolism > Carbohydrate metabolism

Photorespiration (module M00532, partly present)
(1) D-Ribulose 1,5-bisphosphate => 2-Phosphoglycolate + 3-Phospho-D-glycerate. Reaction R03140. No gene is listed for this step.
(2) 2-Phosphoglycolate => Glycolate. 2-Phosphoglycolate + H2O <=> Glycolate + Orthophosphate (R01334, EC 3.1.3.18). Catalysed by phosphoglycolate phosphatase: 111058053.
(3) Glycolate + Oxygen <=> Glyoxylate + Hydrogen peroxide (R00475, EC 1.1.3.15). Catalysed by (S)-2-hydroxy-acid oxidase: Hao (111050870).
(4) Hydrogen peroxide => Oxygen. 2 Hydrogen peroxide <=> Oxygen + 2 H2O (R00009, EC 1.11.1.6). Catalysed by catalase: 111052534, 120348960.
(5) From the product of step 3: Glyoxylate + L-Glutamate => 2-Oxoglutarate + Glycine. Glycine + 2-Oxoglutarate <=> Glyoxylate + L-Glutamate (R00372, EC 2.6.1.44). Catalysed by alanine-glyoxylate transaminase / (R)-3-amino-2-methylpropionate-pyruvate transaminase: 111054011.
- Alternative to step 5: Glyoxylate => Glycine. L-Alanine + Glyoxylate <=> Pyruvate + Glycine (R00369, EC 2.6.1.44). Catalysed by alanine-glyoxylate transaminase / (R)-3-amino-2-methylpropionate-pyruvate transaminase: 111054011.
(6) Glycine => L-Serine. 5,10-Methylenetetrahydrofolate + Glycine + H2O <=> Tetrahydrofolate + L-Serine (R00945, EC 2.1.2.1). Catalysed by glycine hydroxymethyltransferase: 111045950, Shmt (111058789).
(7) L-Serine + Glyoxylate => Hydroxypyruvate + Glycine. Reaction R00588. No gene is listed for this step.
(8) Hydroxypyruvate => D-Glycerate. D-Glycerate + NAD+ <=> Hydroxypyruvate + NADH + H+ (R01388, EC 1.1.1.81). Catalysed by glyoxylate/hydroxypyruvate reductase: 111064054, 111053443. Alternatively: D-Glycerate + NADP+ <=> Hydroxypyruvate + NADPH + H+ (R01392, EC 1.1.1.79, 1.1.1.81). Catalysed by glyoxylate/hydroxypyruvate reductase: 111064054, 111053443.
(9) D-Glycerate => 3-Phospho-D-glycerate. Reaction R01514. No gene is listed for this step.
(10) From the product of step 7: Glycine => Ammonia. Glycine + Tetrahydrofolate + NAD+ <=> 5,10-Methylenetetrahydrofolate + Ammonia + CO2 + NADH + H+ (R01221, EC 1.4.1.27). Catalysed by glycine cleavage system P protein (glycine dehydrogenase): 111044141; dihydrolipoyl dehydrogenase: 111059050; glycine cleavage system T protein (aminomethyltransferase): 111056461; glycine cleavage system H protein: ppl (111052557).

Glyoxylate cycle (module M00012, partly present)
(1) Acetyl-CoA + Oxaloacetate <=> Citrate. Citrate + CoA <=> Acetyl-CoA + H2O + Oxaloacetate (R00351, EC 2.3.3.1). Catalysed by citrate synthase: kdn (111052457).
(2) Citrate <=> cis-Aconitate. Citrate <=> cis-Aconitate + H2O (R01325, EC 4.2.1.3). Catalysed by aconitate hydratase: 111064425, 111044390, 120355889.
(3) cis-Aconitate <=> Isocitrate. Isocitrate <=> cis-Aconitate + H2O (R01900, EC 4.2.1.3). Catalysed by aconitate hydratase: 111064425, 111044390, 120355889.
(4) Isocitrate => Glyoxylate. Reaction R00479. No gene is listed for this step.
(5) Acetyl-CoA + Glyoxylate => (S)-Malate. Reaction R00472 or R00473 then R10612. No gene is listed for this step.
(6) (S)-Malate <=> Oxaloacetate. (S)-Malate + NAD+ <=> Oxaloacetate + NADH + H+ (R00342, EC 1.1.1.37). Catalysed by malate dehydrogenase: Mdh1 (111059929); malate dehydrogenase: 111049817, 111050950, Mdh2 (111045253), 111057712.

Further reactions
- Acetyl-CoA => Acetoacetyl-CoA. 2 Acetyl-CoA <=> CoA + Acetoacetyl-CoA (R00238, EC 2.3.1.9). Catalysed by acetyl-CoA C-acetyltransferase: 111059604.
- Propanoyl-CoA => (S)-Methylmalonyl-CoA. ATP + Propanoyl-CoA + HCO3- <=> ADP + Orthophosphate + (S)-Methylmalonyl-CoA (R01859, EC 6.4.1.3). Catalysed by propionyl-CoA carboxylase alpha subunit: 111045727; propionyl-CoA carboxylase beta subunit: 111049955.
- Glycolate <=> Glyoxylate. Glycolate + NADP+ <=> Glyoxylate + NADPH + H+ (R00465, EC 1.1.1.79). Catalysed by glyoxylate/hydroxypyruvate reductase: 111064054, 111053443.
- L-Glutamate => L-Glutamine. ATP + L-Glutamate + Ammonia <=> ADP + Orthophosphate + L-Glutamine (R00253, EC 6.3.1.2). Catalysed by glutamine synthetase: Gs2 (111057929).
- Hydroxypyruvate <=> 2-Hydroxy-3-oxopropanoate (R01394, EC 5.3.1.22). Catalysed by hydroxypyruvate isomerase: Gip (111053407).
- Acetate => Acetyl-CoA. ATP + Acetate + CoA <=> AMP + Diphosphate + Acetyl-CoA (R00235, EC 6.2.1.1). Catalysed by acetyl-CoA synthetase: AcCoAS (111057202).
- 4-Hydroxy-2-oxoglutarate <=> Pyruvate + Glyoxylate (R00470, EC 4.1.3.16). Catalysed by 4-hydroxy-2-oxoglutarate aldolase: 111064155.
- N-Formylderivatives => Formate. L-Formylkynurenine + H2O <=> Formate + L-Kynurenine (R01959, EC 3.5.1.9). Catalysed by arylformamidase: 111051633.

Compounds on the reference map, across all species
Oxygen; CO2; Ammonia; Pyruvate; Acetyl-CoA; L-Glutamate; 2-Oxoglutarate; Hydrogen peroxide; Acetate; Oxaloacetate; Glycine; Succinate; Glyoxylate; Formate; L-Glutamine; L-Serine; Succinyl-CoA; Propanoyl-CoA; Glycerone phosphate; Butanoyl-CoA; (S)-Malate; Citrate; Glycolate; Hydroxypyruvate; 3-Phospho-D-glycerate; Oxalate; D-Glycerate; Glycolaldehyde; Isocitrate; Oxalyl-CoA; Acetoacetyl-CoA; cis-Aconitate; meso-Tartaric acid; 2-Phospho-D-glycerate; (S)-Methylmalonyl-CoA; Formyl-CoA; Crotonoyl-CoA; Pentanoyl-CoA; (R,R)-Tartaric acid; Dihydroxyfumarate; 2-Phosphoglycolate; 4-Hydroxy-2-oxoglutarate; 2-Hydroxy-3-oxopropanoate; D-Ribulose 1,5-bisphosphate; (R)-Methylmalonyl-CoA; Ethylene glycol; Mesaconate; 3-Ethylmalate; 3-Oxalomalate; 3-Propylmalate; Formyl phosphate; 2-Hydroxy-3-oxoadipate; 2-Hydroxy-3-oxosuccinate; trans-2,3-Epoxysuccinate; (R)-3-Hydroxybutanoyl-CoA; L-threo-3-Methylaspartate; L-Malyl-CoA; L-erythro-3-Methylmalyl-CoA; 2-Methylfumaryl-CoA; N-Formylderivatives; (2S)-Ethylmalonyl-CoA; (2S)-Methylsuccinyl-CoA; (2R)-Ethylmalonyl-CoA; D-Ribulose 1-phosphate

Modules complete in this genome
- Glycine cleavage system (M00621)

Related pathways
- Glycolysis / Gluconeogenesis; Citrate cycle (TCA cycle); Pentose phosphate pathway; Ascorbate and aldarate metabolism; Fatty acid degradation; Purine metabolism; Alanine, aspartate and glutamate metabolism; Glycine, serine and threonine metabolism; Pyruvate metabolism; Vitamin B6 metabolism; Nitrogen metabolism
